Organism: Setaria italica

Inferred computationally, by protein orthology, from the curated rice pathway; names of forms and residue numbers follow that pathway's proteins.

Steps (the source gives no order; links and order are inferred where one step's product is used by another):

1. Recruitment of DNA2 endonuclease
Reaction: Processive complex:Okazaki fragment:Flap:RPA heterotrimer + LOC101781823 → Processive complex:Okazaki fragment:Flap:RPA heterotrimer:DNA2
Takes place in: nucleoplasm
Where:
  Processive complex:Okazaki fragment:Flap:RPA heterotrimer = complex of Processive complex:Okazaki fragment:Flap, RPA-C
  Processive complex:Okazaki fragment:Flap = complex of Processive complex:Okazaki fragment, Flap
  Processive complex:Okazaki fragment = complex of Processive complex, Okazaki fragment
  Processive complex = complex of DNA polymerase delta tetramer, RNA primer:DNA primer:origin duplex:PCNA homotrimer
  DNA polymerase delta tetramer = complex of LOC101765223, LOC101758255, LOC101752597, Ghost homologue of POLD4
  RNA primer:DNA primer:origin duplex:PCNA homotrimer = complex of RNA primer:origin duplex:DNA primer, PCNA homotrimer
  RNA primer:origin duplex:DNA primer = complex of DNA primer, RNA primer:origin duplex:DNA polymerase alpha:primase complex
  RNA primer:origin duplex:DNA polymerase alpha:primase complex = complex of RNA primer, origin of replication, DNA polymerase alpha:primase
  DNA polymerase alpha:primase = complex of LOC101761388, LOC101775496, LOC101767260, Ghost homologue of POLA4
  PCNA homotrimer = complex of 3 LOC101771789
  RPA-C = complex of LOC101767472, SETIT_0190462mg, Ghost homologue of RPA2C
  Processive complex:Okazaki fragment:Flap:RPA heterotrimer:DNA2 = complex of Processive complex:Okazaki fragment:Flap:RPA heterotrimer, LOC101781823
Followed by: step 2

2. Removal of RNA primer and dissociation of RPA and DNA2
Reaction: Processive complex:Okazaki fragment:Flap:RPA heterotrimer:DNA2 → Processive complex:Okazaki fragment:Remaining flap + RPA-C + LOC101781823 + AMP + CMP + GMP + UMP
Takes place in: nucleoplasm
Where:
  Processive complex:Okazaki fragment:Remaining flap = complex of Okazaki fragment, Remaining Flap, origin of replication, PCNA homotrimer, DNA polymerase delta tetramer
  CMP = cytidine 5'-monophosphate(2-)
  GMP = guanosine 5'-monophosphate(2-)
  UMP = uridine 5'-monophosphate(2-)
Followed by: step 1, step 3

3. Removal of remaining Flap
Reaction: Processive complex:Okazaki fragment:Remaining flap → Processive complex:nicked DNA from adjacent Okazaki fragments
Takes place in: nucleoplasm
Catalyst: LOC101764565, 5'-flap endonuclease activity
Where:
  Processive complex:nicked DNA from adjacent Okazaki fragments = complex of origin of replication, PCNA homotrimer, DNA polymerase delta tetramer, Okazaki fragment minus Flap

4. Joining of adjacent Okazaki fragments
Reaction: Okazaki fragment → ligated okazaki fragment
Takes place in: nucleoplasm
Catalyst: LOC101778667, DNA ligase activity (EC 6.5.1)

Genes (12): LOC101752597, LOC101758255, LOC101761388, LOC101764565, LOC101765223, LOC101767260, LOC101767472, LOC101771789, LOC101775496, LOC101778667, LOC101781823, SETIT_0190462mg

Name of the pathway: Maturation
Plant Reactome R-SIT-9675782

Parent pathway: Synthesis of DNA